EMBL GEMs Marinobacter lipolyticus SM19: Aromatic Compounds Degradation, Toluene Pathway
Organism: Marinobacter lipolyticus SM19
17 reactions and 11 genes.
The model file names no subsystems; reactions are grouped by the subsystem or pathway that their identifiers have in BiGG, VMH, KEGG or MetaCyc, so a group may be only a fragment of its pathway.

1. Catechol 2 3 dioxygenase (CAT23DOX), EC 1.13.11.2
   O2 + Catechol → 2-Hydroxymuconate semialdehyde  (cytosol)
   Genes: WP_012136813.1

2. 2 Hydroxymuconate semialdehyde (HMSD), EC 1.2.1.85
   H2O + Nicotinamide adenine dinucleotide + 2-Hydroxymuconate semialdehyde → 3 H+ + Nicotinamide adenine dinucleotide - reduced + 2-Hydroxymuconate  (cytosol)
   Genes: WP_012136812.1

3. 4 oxalocrotonate tautomerase (4OT), EC 5.3.2.6
   2-Hydroxymuconate ⇌ 4-oxalocrotonate  (cytosol)
   Genes: WP_012136807.1

4. 4 oxalocrotonate decarboxylase (4OD)
   H+ + 4-oxalocrotonate → CO2 + 2-Oxopent-4-enoate  (cytosol)
   Genes: WP_012136753.1

5. 2 hydroxymuconic semi aldehyde (HMSH), EC 3.7.1.9
   H2O + 2-Hydroxymuconate semialdehyde → Formate + 2 H+ + 2-Oxopent-4-enoate  (cytosol)
   Genes: WP_012137995.1

6. Toluene monooxygenase  pWW0 (PXMO), EC 1.14.13.-
   H+ + Nicotinamide adenine dinucleotide - reduced + O2 + P-methyltoluene → H2O + Nicotinamide adenine dinucleotide + 4-methylbenzyl alcohol  (cytosol)
   Genes: WP_012137392.1 and WP_012137393.1

7. Benzyl alcohol dehydrogenase (4MBZALDH), EC 1.1.1.90
   Nicotinamide adenine dinucleotide + 4-methylbenzyl alcohol → H+ + Nicotinamide adenine dinucleotide - reduced + P-methylbenzaldehyde  (cytosol)

8. Benzaldehyde dehydrogenase (4MBZDH), EC 1.2.1.28, 1.2.1.3, 1.2.1.7
   H2O + Nicotinamide adenine dinucleotide + P-methylbenzaldehyde → 2 H+ + Nicotinamide adenine dinucleotide - reduced + P-toluate  (cytosol)

9. Benzoate 1 2 dioxygenase (PTOLDOX), EC 1.14.12.-
   H+ + Nicotinamide adenine dinucleotide - reduced + O2 + P-toluate → Nicotinamide adenine dinucleotide + Cis-1,2-Dihydroxy-4-methylcyclohexa-3,5-diene-1-carboxylate  (cytosol)
   Genes: WP_012136815.1 and WP_012136816.1

10. 1 2 dihydrodihydroxybenzoate dehydrogenase (DH4MCHCDH), EC 1.3.1.67
   Nicotinamide adenine dinucleotide + Cis-1,2-Dihydroxy-4-methylcyclohexa-3,5-diene-1-carboxylate → CO2 + Nicotinamide adenine dinucleotide - reduced + 4-Methylcatechol  (cytosol)

11. Catechol 2 3 dioxygenase (4MCAT23DOX), EC 1.13.11.2
   O2 + 4-Methylcatechol → H+ + 2-Hydroxy-5-methyl-cis,cis-muconic semialdehyde  (cytosol)
   Genes: WP_012136813.1

12. 2 Hydroxymuconate semialdehyde (HMSD2), EC 1.2.1.85
   H2O + Nicotinamide adenine dinucleotide + 2-Hydroxy-5-methyl-cis,cis-muconic semialdehyde → 2 H+ + Nicotinamide adenine dinucleotide - reduced + 2-Hydroxy-5-methyl-cis,cis-muconate  (cytosol)
   Genes: WP_012136812.1

13. 4 oxalocrotonate tautomerase  pXylene (4OT2), EC 5.3.2.6
   2-Hydroxy-5-methyl-cis,cis-muconate ⇌ 2-oxo-5-methyl-cis-muconate  (cytosol)
   Genes: WP_012136807.1

14. 4 oxalocrotonate decarboxylase p xylene (4OD2), EC 4.1.1.77
   H+ + 2-oxo-5-methyl-cis-muconate → CO2 + 2-Hydroxy-cis-hex-2,4-dienoate  (cytosol)
   Genes: WP_012136753.1

15. 2 oxopent 4 enoate hydratase p xylene (OP4ENH2), EC 4.2.1.132
   H2O + 2-Hydroxy-cis-hex-2,4-dienoate → 4-Hydroxy-2-oxohexanoic acid  (cytosol)
   Genes: WP_012136811.1

16. 4-hydroxy-2-oxopentanoate aldolase(p-xylene) (HOPNTAL2), EC 4.1.3.43
   4-Hydroxy-2-oxohexanoic acid → Propanal + Pyruvate  (cytosol)
   Genes: WP_012136809.1

17. 2 hydroxymuconic semi aldehyde  p xylene (HMSH2), EC 3.7.1.9
   H2O + 2-Hydroxy-5-methyl-cis,cis-muconic semialdehyde → Formate + H+ + 2-Hydroxy-cis-hex-2,4-dienoate  (cytosol)
   Genes: WP_012137995.1